A KEGG organism pathway
Organism: Moritella marina (Prokaryotes > Bacteria > other Gammaproteobacteria > Moritella)
Projected from a reference pathway through KEGG orthologs, so not all of it need apply to this organism.
Only part of this genome's gene assignments is listed here.

Interactions and regulation (reference wiring, genes placed by orthology)
Key: -> activation, -| inhibition, => induced expression, =| repressed expression, --- binding, -+- dissociation, ..> indirect effect, -/- lost interaction, ... state change.
ptsI -> FR932_03010 [fruB] (phosphorylation)
FR932_03010 [fruB] -> fruA (phosphorylation)
D-Glucose is linked to ptsG (relation type not given)
ptsG is linked to D-Glucose 6-phosphate (relation type not given)
pfkB is linked to beta-D-Fructose 1,6-bisphosphate (relation type not given)
N-Acetyl-D-glucosamine is linked to FR932_12345 [nagE] (relation type not given)
FR932_12345 [nagE] is linked to N-Acetyl-D-glucosamine 6-phosphate (relation type not given)
Cellobiose/Chitobiose is linked to the complex of FR932_03525 [celA] + FR932_03535 [celC] (relation type not given)
The complex of FR932_03525 [celA] + FR932_03535 [celC] is linked to N,N'-Diacetylchitobiose 6'-phosphate/6-Phospho-beta-D-glucosyl-(1,4)-D-glucose (relation type not given)

Genes
pfkB (FR932_03015): 1-phosphofructokinase [K00882; EC 2.7.1.56]
FR932_03535: PTS lactose/cellobiose transporter subunit IIA [K02759; EC 2.7.1.196, 2.7.1.205]
FR932_03525: PTS sugar transporter subunit IIB [K02760; EC 2.7.1.196, 2.7.1.205]
fruA (FR932_03020): PTS fructose transporter subunit IIBC [K02770; EC 2.7.1.202]
ptsG (FR932_20755): PTS glucose transporter subunit IIBC [K02779; EC 2.7.1.199]
FR932_12345: PTS glucose transporter subunit IIBC [K02804; EC 2.7.1.193]
ptsI (FR932_11720): phosphoenolpyruvate-protein phosphotransferase PtsI [K08483; EC 2.7.3.9]
FR932_03010: fused PTS fructose transporter subunit IIA/HPr protein [K11183; EC 2.7.1.202]

The pathway described above: Phosphotransferase system (PTS) - Moritella marina
KEGG pathway mmaa02060
Class: Environmental Information Processing > Membrane transport

The phosphoenolpyruvate (PEP)-dependent phosphotransferase system (PTS) is a major mechanism used by bacteria for uptake of carbohydrates, particularly hexoses, hexitols, and disaccharides, where the source of energy is from PEP. The PTS consists of two general components, enzyme I (EI) and histidine phosphocarrier protein (HPr), and of membrane-bound sugar specific permeases (enzymes II). Each enzyme II (EII) complex consists of one or two hydrophobic integral membrane domains (domains C and D) and two hydrophilic domains (domains A and B). EII complexes may exist as distinct proteins or as a single multidomain protein. The PTS catalyzes the uptake of carbohydrates and their conversion into their respective phosphoesters during transport. There are four successive phosphoryl transfers in the PTS. Initial autophosphorylation of EI, using PEP as a substrate, is followed by transfer of the phosphoryl group from EI to HPr. EIIA catalyzes the self-phosphoryl transfer from HPr after which the phosphoryl group is transferred to histidine or cysteine residues of EIIB. The sugar is transported through the membrane-bound EIIC and is phosphorylated by the appropriate sugar-specific EIIB.
